A KEGG organism pathway
Organism: Chitinimonas arctica (Prokaryotes > Bacteria > Betaproteobacteria > Chitinimonas)
Genes are placed on KEGG's reference pathway by orthology. The organism may not use every step.

## Reaction sequence 1
1) UDP-glucose => UDP-glucuronate. UDP-glucose + H2O + 2 NAD+ <=> UDP-glucuronate + 2 NADH + 2 H+ (R00286, EC 1.1.1.22). Catalysed by UDPglucose 6-dehydrogenase: FNU76_10045.
2) UDP-glucuronate <=> UDP-D-galacturonate (R01385, EC 5.1.3.6). Catalysed by UDP-glucuronate 4-epimerase: FNU76_10560.

## Further reactions
D-Glucuronolactone <=> D-Glucarate. D-Glucuronolactone + NAD+ + 2 H2O <=> D-Glucarate + NADH + H+ (R02957, EC 1.2.1.3). Catalysed by aldehyde dehydrogenase (NAD+): FNU76_16185.
2,5-Dioxopentanoate <=> 2-Oxoglutarate. 2,5-Dioxopentanoate + NADP+ + H2O <=> 2-Oxoglutarate + NADPH + H+ (R00264, EC 1.2.1.26, 1.2.1.3). Catalysed by aldehyde dehydrogenase (NAD+): FNU76_16185; 2,5-dioxopentanoate dehydrogenase: FNU76_09200.

The pathway described above: Ascorbate and aldarate metabolism - Chitinimonas arctica
KEGG pathway cari00053
Class: Metabolism > Carbohydrate metabolism

## Modules complete in this genome
UDP-GlcA/GalA biosynthesis, UDP-Glc => UDP-GlcA => UDP-GalA (M00999)
